Pyruvate metabolism in Achromobacter xylosoxidans ERR2221245
Subsystem of AGORA2 Achromobacter xylosoxidans ERR2221245, a genome-scale metabolic model of Achromobacter xylosoxidans ERR2221245, version 2.01. It holds 20 reactions and 41 genes.

1. aldehyde dehydrogenase (aminoacetaldehyde, nad[c]) (AACGLYDH), EC 1.2.1.3
   Aminoacetaldehyde + H2O + NAD+ <-> Glycine + 2 H+ + NADH  (cytosol)
   Genes: ERR2221245.contigs.RAST.CDS.316 or ERR2221245.contigs.RAST.CDS.3887 or ERR2221245.contigs.RAST.CDS.1903 or ERR2221245.contigs.RAST.CDS.1051 or ERR2221245.contigs.RAST.CDS.1772 or ERR2221245.contigs.RAST.CDS.637

2. Acetyl-CoA:carbon-dioxide ligase (ADP-forming) (ACCOACL), EC 6.4.1.2
   Acetyl-CoA + Carboxybiotin-carboxyl-carrier protein -> Holocarboxylase (biotin covalent bound to Lys residue of apoC) + Malonyl-CoA  (cytosol)
   Genes: ERR2221245.contigs.RAST.CDS.2104 and ERR2221245.contigs.RAST.CDS.4833

3. 2-Oxogluterate synthase (AKGS), EC 1.2.4.2, 1.8.1.4, 2.3.1.61
   CO2 + NADH + Succinyl-CoA -> 2-Oxoglutarate + CoA + NAD+  (cytosol)
   Genes: ERR2221245.contigs.RAST.CDS.4941 or ERR2221245.contigs.RAST.CDS.4943 or ERR2221245.contigs.RAST.CDS.4942

4. alcohol dehydrogenase (glycerol) (ALCD19), EC 1.1.1.1
   D-Glyceraldehyde + H+ + NADH <-> Glycerol + NAD+  (cytosol)
   Genes: ERR2221245.contigs.RAST.CDS.1005 or ERR2221245.contigs.RAST.CDS.2314 or ERR2221245.contigs.RAST.CDS.5650 or ERR2221245.contigs.RAST.CDS.315 or ERR2221245.contigs.RAST.CDS.1441

5. Lactaldehyde Dehydrogenase (LCADi), EC 1.2.1.22
   H2O + (S)-lactaldehyde + NAD+ -> 2 H+ + L-lactate + NADH  (cytosol)
   Genes: ERR2221245.contigs.RAST.CDS.1953

6. L-Lactate dehydrogenase, irreversible (L_LACD)
   2 Ferricytochrome c + L-lactate -> 2 Ferrocytochrome C + 2 H+ + Pyruvate  (cytosol)
   Genes: ERR2221245.contigs.RAST.CDS.2317 or ERR2221245.contigs.RAST.CDS.379 or ERR2221245.contigs.RAST.CDS.1253 or ERR2221245.contigs.RAST.CDS.4006 or ERR2221245.contigs.RAST.CDS.5660 or ERR2221245.contigs.RAST.CDS.570

7. D-Lactate Dehydrogenase (LDH_D), EC 1.1.1.28
   D-lactate + NAD+ <-> H+ + NADH + Pyruvate  (cytosol)
   Genes: ERR2221245.contigs.RAST.CDS.4079

8. pyruvate oxidase (PYROX), EC 1.2.3.3
   H+ + O2 + phosphate + Pyruvate -> Acetyl phosphate + CO2 + Hydrogen peroxide  (cytosol)
   Genes: ERR2221245.contigs.RAST.CDS.3413

9. acetate kinase (ACKr), EC 2.7.2.1
   Acetate + ATP <-> Acetyl phosphate + ADP  (cytosol)
   Genes: ERR2221245.contigs.RAST.CDS.924

10. acylphosphatase (2) (ACYP_2), EC 3.6.1.7
   Acetyl phosphate + H2O -> Acetate + H+ + phosphate  (cytosol)
   Genes: ERR2221245.contigs.RAST.CDS.377

11. phosphotransacetylase (PTAr), EC 2.3.1.8
   Acetyl-CoA + phosphate <-> Acetyl phosphate + CoA  (cytosol)
   Genes: ERR2221245.contigs.RAST.CDS.6026 or ERR2221245.contigs.RAST.CDS.925

12. L-Lactate dehydrogenase (ubiquinone) (L_LACD2), EC 1.1.2.3
   L-lactate + Ubiquinone-8 -> Pyruvate + Ubiquinol-8  (cytosol)
   Genes: ERR2221245.contigs.RAST.CDS.4006 or ERR2221245.contigs.RAST.CDS.570 or ERR2221245.contigs.RAST.CDS.5660 or ERR2221245.contigs.RAST.CDS.2317 or ERR2221245.contigs.RAST.CDS.1253 or ERR2221245.contigs.RAST.CDS.379

13. L-Lactate dehydrogenase (menaquinone) (L_LACD3), EC 1.1.2.3
   L-lactate + Menaquinone 8 -> Menaquinol 8 + Pyruvate  (cytosol)
   Genes: ERR2221245.contigs.RAST.CDS.4006 or ERR2221245.contigs.RAST.CDS.5660 or ERR2221245.contigs.RAST.CDS.570 or ERR2221245.contigs.RAST.CDS.2317 or ERR2221245.contigs.RAST.CDS.379 or ERR2221245.contigs.RAST.CDS.1253

14. Malic Enzyme (NADP) (ME2), EC 1.1.1.40
   L-malate + NADP+ -> CO2 + NADPH + Pyruvate  (cytosol)
   Genes: ERR2221245.contigs.RAST.CDS.911 or ERR2221245.contigs.RAST.CDS.5536 or ERR2221245.contigs.RAST.CDS.1595 or ERR2221245.contigs.RAST.CDS.167 or ERR2221245.contigs.RAST.CDS.3287 or ERR2221245.contigs.RAST.CDS.4933

15. Methylglyoxal Synthase (MGSA), EC 4.2.3.3
   Dihydroxyacetone phosphate -> methylglyoxal + phosphate  (cytosol)
   Genes: ERR2221245.contigs.RAST.CDS.4158

16. Lactoylglutathione Lyase (LGTHL), EC 4.4.1.5
   Reduced glutathione + methylglyoxal -> (R)-S-lactoylglutathionate(1-)  (cytosol)
   Genes: ERR2221245.contigs.RAST.CDS.2369 or ERR2221245.contigs.RAST.CDS.5674 or ERR2221245.contigs.RAST.CDS.3273

17. Hydroxyacylglutathione Hydrolase (GLYOX), EC 3.1.2.6
   H2O + (R)-S-lactoylglutathionate(1-) -> Reduced glutathione + H+ + D-lactate  (cytosol)
   Genes: ERR2221245.contigs.RAST.CDS.765

18. D-Lactate dehydrogenase irreversible (D_LACD), EC 1.1.2.4, 1.1.2.5
   2 Ferricytochrome c + D-lactate -> 2 Ferrocytochrome C + 2 H+ + Pyruvate  (cytosol)
   Genes: ERR2221245.contigs.RAST.CDS.4079

19. D-lactate dehydrogenase (LDH_D2), EC 1.1.2.4
   D-lactate + Ubiquinone-8 -> Pyruvate + Ubiquinol-8  (cytosol)
   Genes: ERR2221245.contigs.RAST.CDS.4079

20. phosphoenolpyruvate carboxylase, reversible (PPCr), EC 4.1.1.31
   H+ + Oxaloacetate + phosphate <-> CO2 + H2O + Phosphoenolpyruvate  (cytosol)
   Genes: ERR2221245.contigs.RAST.CDS.3259

Genes: ERR2221245.contigs.RAST.CDS.316, ERR2221245.contigs.RAST.CDS.3887, ERR2221245.contigs.RAST.CDS.1903, ERR2221245.contigs.RAST.CDS.1051, ERR2221245.contigs.RAST.CDS.1772, ERR2221245.contigs.RAST.CDS.637, ERR2221245.contigs.RAST.CDS.2104, ERR2221245.contigs.RAST.CDS.4833, ERR2221245.contigs.RAST.CDS.924, ERR2221245.contigs.RAST.CDS.377, ERR2221245.contigs.RAST.CDS.4941, ERR2221245.contigs.RAST.CDS.4943, ERR2221245.contigs.RAST.CDS.4942, ERR2221245.contigs.RAST.CDS.1005, ERR2221245.contigs.RAST.CDS.2314, ERR2221245.contigs.RAST.CDS.5650, ERR2221245.contigs.RAST.CDS.315, ERR2221245.contigs.RAST.CDS.1441, ERR2221245.contigs.RAST.CDS.4079, ERR2221245.contigs.RAST.CDS.765, ERR2221245.contigs.RAST.CDS.1953, ERR2221245.contigs.RAST.CDS.2369, ERR2221245.contigs.RAST.CDS.5674, ERR2221245.contigs.RAST.CDS.3273, ERR2221245.contigs.RAST.CDS.2317, ERR2221245.contigs.RAST.CDS.379, ERR2221245.contigs.RAST.CDS.1253, ERR2221245.contigs.RAST.CDS.4006, ERR2221245.contigs.RAST.CDS.5660, ERR2221245.contigs.RAST.CDS.570, ERR2221245.contigs.RAST.CDS.911, ERR2221245.contigs.RAST.CDS.5536, ERR2221245.contigs.RAST.CDS.1595, ERR2221245.contigs.RAST.CDS.167, ERR2221245.contigs.RAST.CDS.3287, ERR2221245.contigs.RAST.CDS.4933, ERR2221245.contigs.RAST.CDS.4158, ERR2221245.contigs.RAST.CDS.3259, ERR2221245.contigs.RAST.CDS.6026, ERR2221245.contigs.RAST.CDS.925, ERR2221245.contigs.RAST.CDS.3413